# Teichoic acid biosynthesis - Campylobacter lari RM2100
KEGG pathway cla00552
Organism: Campylobacter lari RM2100 (Prokaryotes > Bacteria > Campylobacterota > Campylobacter)
Derived from the reference map by orthology, which does not show that the pathway is active here.
Class: Metabolism > Glycan biosynthesis and metabolism

Teichoic acids (TAs) are a class of cell surface glycopolymers found in the cell wall of Gram-positive bacteria. They are anionic polymers consisting of glycerol phosphate (GroP) or ribitol phosphate (RboP) repeat units linked by phosphodiester bonds. There are two types of teichoic acids: wall teichoic acid (WTA), which is attached to peptidoglycan by a disaccharide linkage unit, and lipoteichoic acid (LTA), which is attached to the plasma membrane by the Glc-DAG anchor. The repat units of both WTA and LTA may further be modified by glycosyl residues and/or D-alanine esters, generating structural variations.

[Reactions]
  di-trans,poly-cis-Undecaprenyl diphosphate => di-trans,poly-cis-Undecaprenyl phosphate. di-trans,poly-cis-Undecaprenyl diphosphate + H2O <=> di-trans,poly-cis-Undecaprenyl phosphate + Orthophosphate (R05627, EC 3.6.1.27). Catalysed by undecaprenyl-diphosphatase: bacA (CLA_0027).
  CDP-glycerol + 4-O-[(2R)-1-Glycerophospho]-N-acetyl-beta-D-mannosaminyl-(1->4)-N-acetyl-alpha-D-glucosaminyl-diphospho-ditrans,octacis-undecaprenol => PolyGroP-WTA. n CDP-glycerol + 4-O-[(2R)-1-Glycerophospho]-N-acetyl-beta-D-mannosaminyl-(1->4)-N-acetyl-alpha-D-glucosaminyl-diphospho-ditrans,octacis-undecaprenol <=> n CMP + PolyGroP-WTA (R12861, EC 2.7.8.12). Catalysed by CDP-glycerol glycerophosphotransferase: CLA_0297.

[Compounds on the reference map, across all species]
UDP-N-acetyl-alpha-D-glucosamine; Choline; D-Alanine; CDP-choline; Phosphatidylglycerol; CDP-glycerol; Choline phosphate; 1,2-Diacyl-sn-glycerol; CDP-ribitol; di-trans,poly-cis-Undecaprenyl diphosphate; UDP-2-acetamido-4-dehydro-2,6-dideoxyglucose; di-trans,poly-cis-Undecaprenyl phosphate; N-Acetyl-beta-D-mannosaminyl-(1->4)-N-acetyl-alpha-D-glucosaminyl-diphospho-ditrans,octacis-undecaprenol; UDP-D-glucose; UDP-D-galactose; UDP-N-acetyl-D-glucosamine; UDP-N-acetyl-D-galactosamine; UDP-N-acetyl-D-mannosamine; beta-GlcNAc-P-undecaprenol; N-Acetyl-alpha-D-glucosaminyl-diphospho-ditrans,octacis-undecaprenol; 4-O-[(2R)-1-Glycerophospho]-N-acetyl-beta-D-mannosaminyl-(1->4)-N-acetyl-alpha-D-glucosaminyl-diphospho-ditrans,octacis-undecaprenol; PolyGroP-WTA; alpha-Glycosylated WTA; Und-PP-GlcNAc-ManNAc-GroP-RboP; PolyRboP-WTA; beta-Glycosylated WTA; (Ala)1 (Glc)1 (GlcNAc)1 (Gro)1 (ManNAc)1 (Rib-ol)2 (*)1 (P)3 (PP-Und)1; (GlcNAc)1 (Gro)2 (ManNAc)1 (P)2 (PP-Und)1; (GlcNAc)1 (Gro)2 (ManNAc)1 (Rib-ol)1 (*)1 (P)3 (PP-Und)1; alpha-O-GlcNAcylated WTA; (Ala)1 (GlcNAc)2 (Gro)2 (ManNAc)1 (Rib-ol)1 (*)1 (P)3 (PP-Und)1; beta-O-GlcNAcylated WTA; (Ala)1 (GlcNAc)2 (Gro)2 (ManNAc)1 (Rib-ol)1 (*)1 (P)3 (PP-Und)1; (GlcNAc)2 (Gro)2 (ManNAc)1 (Rib-ol)1 (*)1 (P)3 (PP-Und)1; (Ala)1 (GlcNAc)2 (Gro)2 (ManNAc)1 (Rib-ol)1 (*)1 (P)3 (PP-Und)1; (Ala)1 (Glc)1 (GlcNAc)1 (Gro)2 (ManNAc)1 (*)1 (P)2 (PP-Und)1; beta-Glc-DAG; Glc2-DAG; GroP-Glc2DAG; Polyglycerolphosphate lipoteichoic acid; (DAG)1 (Glc)2 (GlcNAc)1 (Gro)2 (*)1 (P)2; (Ala)1 (DAG)1 (Glc)2 (GlcNAc)1 (Gro)2 (*)1 (P)2; alpha-Glc-DAG; GalGlc-DAG; GroP-Gal-Glc-DAG; Polyglycerolphosphate lipoteichoic acid; Und-P-Gal; (DAG)1 (Gal)2 (Glc)1 (Gro)2 (*)1 (P)2; (Ala)1 (DAG)1 (Gal)2 (Glc)1 (Gro)2 (*)1 (P)2; UDP-AATGal; (FucNAc4N)1 (PP-Und)1; (FucNAc4N)1 (Glc)1 (PP-Und)1; (FucNAc4N)1 (Glc)1 (Rib-ol)1 (P)1 (PP-Und)1; (FucNAc4N)1 (GalNAc)1 (Glc)1 (Rib-ol)1 (P)1 (PP-Und)1; (FucNAc4N)1 (GalNAc)2 (Glc)1 (Rib-ol)1 (P)1 (PP-Und)1; (Cho)1 (FucNAc4N)1 (GalNAc)2 (Glc)1 (Rib-ol)1 (P)2 (PP-Und)1; (Cho)2 (FucNAc4N)1 (GalNAc)2 (Glc)1 (Rib-ol)1 (P)3 (PP-Und)1; (Cho)4 (FucNAc4N)2 (GalNAc)4 (Glc)2 (Rib-ol)2 (*)1 (P)6 (PP-Und)1; (Cho)4 (DAG)1 (FucNAc4N)2 (GalNAc)4 (Glc)3 (Rib-ol)2 (*)1 (P)6

[Related pathways]
  Glycerolipid metabolism; Terpenoid backbone biosynthesis
